EMBL GEMs Nitrosomonas cryotolerans ATCC 49181: Murein Biosynthesis
Organism: Nitrosomonas cryotolerans ATCC 49181
12 reactions and 8 genes.
The model file names no subsystems; reactions are grouped by the subsystem or pathway that their identifiers have in BiGG, VMH, KEGG or MetaCyc, so a group may be only a fragment of its pathway.

1. Murein D,D-carboxypeptidase (murein5p3p) (periplasm) (MDDCP5pp), EC 3.4.16.4
   H2O + Two linked disacharide pentapeptide and tripeptide murein units (uncrosslinked, middle of chain) -> D-Alanine + Two linked disacharide tetrapeptide and tripeptide murein units (uncrosslinked, middle of chain)  (periplasm)
   Genes: WP_028461007.1 or WP_028461474.1 or WP_028461907.1

2. Murein polymerizing transglycosylase (MPTG)
   2 Undecaprenyl-diphospho-N-acetylmuramoyl-(N-acetylglucosamine)-L-ala-D-glu-meso-2,6-diaminopimeloyl-D-ala-D-ala [cytosol] -> 2 H+ [cytosol] + 2 Undecaprenyl diphosphate [cytosol] + Two linked disacharide pentapeptide murein units (uncrosslinked, middle of chain) [periplasm]
   Genes: WP_028461291.1 or (WP_028461291.1 and WP_028462419.1)

3. Murein crosslinking transpeptidase 1A:(A2pm->D-ala) (periplasm) (MCTP1App)
   Two linked disacharide pentapeptide murein units (uncrosslinked, middle of chain) -> D-Alanine + Two disacharide linked murein units, pentapeptide crosslinked tetrapeptide (A2pm->D-ala) (middle of chain)  (periplasm)
   Genes: WP_028461291.1 or WP_028461395.1 or WP_028461641.1

4. Murein D,D-carboxypeptidase (murein5px4p) (periplasm) (MDDCP1pp), EC 3.4.16.4
   H2O + Two disacharide linked murein units, pentapeptide crosslinked tetrapeptide (A2pm->D-ala) (middle of chain) -> D-Alanine + Two disacharide linked murein units, tetrapeptide corsslinked tetrapeptide (A2pm->D-ala) (middle of chain)  (periplasm)
   Genes: WP_028461007.1 or WP_028461474.1 or WP_028461907.1

5. Murein L,D-carboxypeptidase (murein5px4p) (periplasm) (MLDCP1App), EC 3.4.17.13
   H2O + Two disacharide linked murein units, pentapeptide crosslinked tetrapeptide (A2pm->D-ala) (middle of chain) -> D-Alanyl-D-alanine + Two disacharide linked murein units, tripeptide crosslinked tetrapeptide (A2pm->D-ala) (middle of chain)  (periplasm)

6. Murein crosslinking transpeptidase 1B:(A2pm->A2pm) (periplasm) (MCTP1Bpp)
   Two linked disacharide pentapeptide murein units (uncrosslinked, middle of chain) -> D-Alanyl-D-alanine + Two disacharide linked murein units, pentapeptide corsslinked tripeptide (A2pm->A2pm) (middle of chain)  (periplasm)
   Genes: WP_028461291.1

7. Murein L,D-carboxypeptidase (murein5px3p) (periplasm) (MLDCP3App), EC 3.4.17.13
   H2O + Two disacharide linked murein units, pentapeptide corsslinked tripeptide (A2pm->A2pm) (middle of chain) -> D-Alanyl-D-alanine + Two disacharide linked murein units, tripeptide crosslinked tripeptide (A2pm->A2pm) (middle of chain)  (periplasm)

8. Murein D,D-carboxypeptidase (murein5p5p) (periplasm) (MDDCP3pp), EC 3.4.16.4
   H2O + Two linked disacharide pentapeptide murein units (uncrosslinked, middle of chain) -> D-Alanine + Two linked disacharide pentapeptide and tetrapeptide murein units (uncrosslinked, middle of chain)  (periplasm)
   Genes: WP_028461007.1 or WP_028461474.1 or WP_028461907.1

9. Murein D,D-carboxypeptidase (murein5p4p) (periplasm) (MDDCP4pp), EC 3.4.16.4
   H2O + Two linked disacharide pentapeptide and tetrapeptide murein units (uncrosslinked, middle of chain) -> D-Alanine + Two linked disacharide tetrapeptide murein units (uncrosslinked, middle of chain)  (periplasm)
   Genes: WP_028461007.1 or WP_028461474.1 or WP_028461907.1

10. Murein polymerizing transglycosylase 2 (three linked units) (MPTG2)
   Undecaprenyl-diphospho-N-acetylmuramoyl-(N-acetylglucosamine)-L-ala-D-glu-meso-2,6-diaminopimeloyl-D-ala-D-ala [cytosol] + Two linked disacharide pentapeptide murein units (uncrosslinked, middle of chain) [periplasm] -> H+ [cytosol] + Undecaprenyl diphosphate [cytosol] + Three linked disacharide pentapeptide murein units (uncrosslinked, middle of chain) [periplasm]
   Genes: WP_028461291.1 or WP_083399505.1 or (WP_028461291.1 and WP_028462419.1)

11. Murein crosslinking transpeptidase 1A:(A2pm->D-ala) (periplasm) (MCTP2App)
   Three linked disacharide pentapeptide murein units (uncrosslinked, middle of chain) -> 2 D-Alanine + Three disacharide linked murein units (pentapeptide crosslinked tetrapeptide (A2pm->D-ala) tetrapeptide corsslinked tetrapeptide (A2pm->D-ala)) (middle of chain)  (periplasm)
   Genes: WP_028461291.1 or WP_028461395.1 or WP_028461641.1

12. Murein D,D-carboxypeptidase (murein5px4px4p) (periplasm) (MDDCP2pp), EC 3.4.16.4
   H2O + Three disacharide linked murein units (pentapeptide crosslinked tetrapeptide (A2pm->D-ala) tetrapeptide corsslinked tetrapeptide (A2pm->D-ala)) (middle of chain) -> D-Alanine + Three disacharide linked murein units (tetrapeptide crosslinked tetrapeptide (A2pm->D-ala) & tetrapeptide corsslinked tetrapeptide (A2pm->D-ala)) (middle of chain)  (periplasm)
   Genes: WP_028461007.1 or WP_028461474.1 or WP_028461907.1

Genes: WP_028461291.1, WP_028461395.1, WP_028461641.1, WP_028461007.1, WP_028461474.1, WP_028461907.1, WP_028462419.1, WP_083399505.1